Organism: Solanum lycopersicum
Source: MapMan bin assignment (PLAZA 5.0)

Regulatory factor (2):
LOC101245045, LOC101256756

Regulatory factor (6):
LOC101262783 LOC101268824 LOC101262260 LOC101260274 LOC101249276 LOC101248140

MapMan bin: Photosynthesis > photophosphorylation > photosystem II > photosynthetic acclimation > thylakoid grana stacking
Identifier: 1.1.1.5.4
Parent bin: Photosynthesis > photophosphorylation > photosystem II > photosynthetic acclimation
Child terms with annotated genes: Photosynthesis > photophosphorylation > photosystem II > photosynthetic acclimation > thylakoid grana stacking > regulatory factor (RIQ) (2); Photosynthesis > photophosphorylation > photosystem II > photosynthetic acclimation > thylakoid grana stacking > regulatory factor (CURT) (6)
